Organism: Lupinus albus
Source: MapMan bin assignment (PLAZA 5.0)

Genes assigned to this bin (3):
- Lalb_Chr01g0006731
- Lalb_Chr03g0031071
- Lalb_Chr19g0133911

MapMan bin: Cellular respiration > tricarboxylic acid cycle > mitochondrial NAD-dependent malate dehydrogenase
Identifier: 2.3.8
Parent bin: Cellular respiration > tricarboxylic acid cycle
